N(7)-methylguanine-tRNA biosynthesis in Vreelandella sulfidaeris

Class: tRNA modification. Proteins placed by automatic annotation (unreviewed entries).

Member: tRNA (guanine(46)-N(7))-methyltransferase (EC 2.1.1.33). Genes: trmB (DQ400_16555, A0A365TJI8)
  guanosine(46) in tRNA + S-adenosyl-L-methionine = N(7)-methylguanosine(46) in tRNA + S-adenosyl-L-homocysteine [RHEA:42708]
